L-alanine degradation via transaminase pathway in Fonsecaea erecta

Class: Amino-acid degradation. Proteins placed by automatic annotation (unreviewed entries).

Other members. Genes: AYL99_01235 (A0A179A1F6)
